Pathway: Sulfur metabolism - Rhizorhabdus dicambivorans
KEGG pathway rdi00920
Organism: Rhizorhabdus dicambivorans (Prokaryotes > Bacteria > Alphaproteobacteria > Rhizorhabdus)
Derived from the reference map by orthology, which does not show that the pathway is active here.
Class: Metabolism > Energy metabolism

Assimilatory sulfate reduction, sulfate => H2S (module M00176, complete in this genome):
Step 1: Sulfate <=> Adenylyl sulfate. ATP + Sulfate <=> Diphosphate + Adenylyl sulfate (R00529, EC 2.7.7.4). Catalysed by bifunctional enzyme CysN/CysC: CMV14_05865, CMV14_17175; sulfate adenylyltransferase subunit 2: CMV14_05870, CMV14_17180.
Step 2: Adenylyl sulfate => 3'-Phosphoadenylyl sulfate. ATP + Adenylyl sulfate <=> ADP + 3'-Phosphoadenylyl sulfate (R00509, EC 2.7.1.25). Catalysed by bifunctional enzyme CysN/CysC: CMV14_05865, CMV14_17175.
Step 3: 3'-Phosphoadenylyl sulfate => Sulfite. Thioredoxin + 3'-Phosphoadenylyl sulfate <=> Thioredoxin disulfide + Sulfite + Adenosine 3',5'-bisphosphate (R02021, EC 1.8.4.8). Catalysed by phosphoadenosine phosphosulfate reductase: CMV14_06490.
Step 4: Sulfite <=> Hydrogen sulfide. Hydrogen sulfide + 3 NADP+ + 3 H2O <=> Sulfite + 3 NADPH + 3 H+ (R00858, EC 1.8.1.2). Catalysed by sulfite reductase (NADPH) flavoprotein alpha-component: CMV14_15395; sulfite reductase (NADPH) hemoprotein beta-component: CMV14_06500.

Cysteine biosynthesis, serine => cysteine (module M00021, complete in this genome):
Step 1: L-Serine => O-Acetyl-L-serine. L-Serine + Acetyl-CoA <=> O-Acetyl-L-serine + CoA (R00586, EC 2.3.1.30). Catalysed by serine O-acetyltransferase: CMV14_18525, CMV14_21745.
Step 2: O-Acetyl-L-serine + Hydrogen sulfide => L-Cysteine. O-Acetyl-L-serine + Hydrogen sulfide <=> L-Cysteine + Acetate (R00897, EC 2.5.1.47). Catalysed by cysteine synthase: cysK (CMV14_08990), CMV14_21140.

Further reactions:
  3-(Methylthio)propanoyl-CoA => 3-(Methylthio)acryloyl-CoA. 3-(Methylthio)propanoyl-CoA + Acceptor <=> 3-(Methylthio)acryloyl-CoA + Reduced acceptor (R11130, EC 1.3.99.41). Catalysed by 3-(methylsulfanyl)propanoyl-CoA dehydrogenase: CMV14_23040.
  3'-Phosphoadenylyl sulfate => Adenylyl sulfate. 3'-Phosphoadenylyl sulfate + H2O <=> Adenylyl sulfate + Orthophosphate (R00508, EC 3.1.3.7). Catalysed by 3'(2'), 5'-bisphosphate nucleotidase: CMV14_05860, CMV14_17170.
  O-Succinyl-L-homoserine + Hydrogen sulfide => Succinate + L-Homocysteine. O-Succinyl-L-homoserine + Hydrogen sulfide <=> L-Homocysteine + Succinate (R01288, EC 2.5.1.-). Catalysed by O-succinylhomoserine sulfhydrylase: metZ (CMV14_10550).
  Hydrogen sulfide => Polysulfide. n Hydrogen sulfide + n Quinone <=> Polysulfide + n Hydroquinone (R10152, EC 1.8.5.4). Catalysed by sulfide:quinone oxidoreductase: CMV14_05380.
  Dimethyl sulfoxide => Dimethyl sulfide. Dimethyl sulfide + Menaquinone + H2O <=> Dimethyl sulfoxide + Menaquinol (R09501, EC 1.8.5.3). Catalysed by anaerobic dimethyl sulfoxide reductase subunit A: CMV14_19495.
  Thiosulfate => Sulfite. Thiosulfate + Cyanide ion <=> Sulfite + Thiocyanate (R01931, EC 2.8.1.1). Catalysed by thiosulfate/3-mercaptopyruvate sulfurtransferase: CMV14_22105.
  L-Homoserine => O-Succinyl-L-homoserine. Succinyl-CoA + L-Homoserine <=> CoA + O-Succinyl-L-homoserine (R01777, EC 2.3.1.46). Catalysed by homoserine O-acetyltransferase/O-succinyltransferase: CMV14_00880.

Modules complete in this genome:
  Cysteine biosynthesis, serine => cysteine (M00021)
  Assimilatory sulfate reduction, sulfate => H2S (M00176)
